Organism: Halalkalicoccus paucihalophilus. Proteins placed by automatic annotation (unreviewed entries).

Sub-pathway: L-ornithine and urea from L-arginine
Step 1 of 1: arginase (EC 3.5.3.1). Genes: hutG (HAPAU_23790, A0A151ADS7)
  L-arginine + H2O = urea + L-ornithine [RHEA:20569]

Pathway: urea cycle (nitrogen metabolism) in Halalkalicoccus paucihalophilus.
